L-tryptophan degradation via kynurenine pathway in Xanthomonas hortorum pv. vitians

Class: Amino-acid degradation. Proteins placed by automatic annotation (unreviewed entries).

Sub-pathway: L-kynurenine from L-tryptophan
Step 1 of 2: tryptophan 2,3-dioxygenase (EC 1.13.11.11). Genes: kynA (CFBP498_02470, A0A6V7BIJ3)
  L-tryptophan + O2 = N-formyl-L-kynurenine [RHEA:24536]
